Pathway: Biosynthesis of siderophore group nonribosomal peptides - Corynebacterium riegelii
KEGG pathway crie01053
Organism: Corynebacterium riegelii (Prokaryotes > Bacteria > Actinomycetota > Corynebacterium)
The steps and any description are KEGG's general ones. This genome's genes are matched to them by orthology.
Only part of this genome's gene assignments is listed here.
Class: Metabolism > Metabolism of terpenoids and polyketides

## Reactions
  Chorismate <=> Isochorismate (R01717, EC 5.4.4.2). Catalysed by isochorismate synthase: AK829_04265.
